Protoporphyrin-IX biosynthesis in Tenacibaculum pelagium

Class: Porphyrin-containing compound metabolism. Proteins placed by automatic annotation (unreviewed entries).

Sub-pathway: 5-aminolevulinate from L-glutamyl-tRNA(Glu)
Step 1 of 2: glutamyl-tRNA reductase (EC 1.2.1.70). Genes: hemA (H3Z83_01915, A0A839AM69)
  (S)-4-amino-5-oxopentanoate + tRNA(Glu) + NADP(+) = L-glutamyl-tRNA(Glu) + NADPH + H(+) [RHEA:12344]
Step 2 of 2: glutamate-1-semialdehyde 2,1-aminomutase (EC 5.4.3.8). Genes: hemL (H3Z83_01900, A0A839ANH9)
  (S)-4-amino-5-oxopentanoate = 5-aminolevulinate [RHEA:14265]

Sub-pathway: coproporphyrinogen-III from 5-aminolevulinate
Step 1 of 4: porphobilinogen synthase (EC 4.2.1.24). Genes: hemB (H3Z83_01905, A0A839AJF9)
  2 5-aminolevulinate = porphobilinogen + 2 H2O + H(+) [RHEA:24064]
Step 4 of 4: uroporphyrinogen decarboxylase (EC 4.1.1.37). Genes: hemE (H3Z83_01890, A0A839AM84)
  uroporphyrinogen III + 4 H(+) = coproporphyrinogen III + 4 CO2 [RHEA:19865]

Sub-pathway: protoporphyrinogen-IX from coproporphyrinogen-III (AdoMet route)
Step 1 of 1: coproporphyrinogen dehydrogenase (EC 1.3.98.3). Genes: hemN (H3Z83_07830, A0A839APH5)
  coproporphyrinogen III + 2 S-adenosyl-L-methionine = protoporphyrinogen IX + 2 5'-deoxyadenosine + 2 L-methionine + 2 CO2 [RHEA:15425]

Sub-pathway: protoporphyrin-IX from protoporphyrinogen-IX
Step 1 of 1. Genes: H3Z83_01935 (A0A839ALL4)
  protoporphyrinogen IX + 3 A = protoporphyrin IX + 3 AH2 [RHEA:62000]
